Carbohydrate-active enzymes of one genome, by CAZy family (locus or protein name [GenBank protein]).
Glycoside Hydrolases (GH) in 74 proteins; GlycosylTransferases (GT) in 44 proteins; Polysaccharide Lyases (PL) in 1 proteins; Carbohydrate Esterases (CE) in 5 proteins; Carbohydrate-Binding Modules (CBM) in 13 proteins

GH1 (9): HUZ79_03995 (BglA) [ULJ31691.1]; HUZ79_07980 (AscB) [ULJ32424.1]; HUZ79_05240 [ULJ31922.1]; HUZ79_17275 [ULJ34110.1]; HUZ79_10800 [ULJ32918.1]; HUZ79_04420 [ULJ31767.1]; HUZ79_06745 [ULJ32196.1]; HUZ79_11390 [ULJ33025.1]; HUZ79_05325 [ULJ31939.1]
GH2 (3): HUZ79_13110 [ULJ33339.1]; HUZ79_14555 [ULJ33603.1]; HUZ79_03170 (EbgA) [ULJ31543.1]
GH3 (3): HUZ79_08020 (BglX) [ULJ32431.1]; HUZ79_15985 (NagZ) [ULJ33867.1]; HUZ79_05795 [ULJ32023.1]
GH4 (5): HUZ79_12750 [ULJ33270.1]; HUZ79_00075 [ULJ30973.1]; HUZ79_15055 [ULJ33696.1]; HUZ79_00485 [ULJ31043.1]; HUZ79_24210 [ULJ35352.1]
GH5+CBM35 (1): HUZ79_05235 [ULJ31921.1]
GH8 (2): HUZ79_01155 (BcsZ) [ULJ31166.1]; HUZ79_01105 [ULJ31158.1]
GH13 (4): HUZ79_08910 (AmyA) [ULJ32586.1]; HUZ79_23270 (TreC) [ULJ35180.1]; HUZ79_00875 [ULJ31116.1]; HUZ79_12005 [ULJ33139.1]
GH18 (1): HUZ79_15225 [ULJ33729.1]
GH19 (1): HUZ79_23600 [ULJ35245.1]
GH23 (6): HUZ79_03645 (MltC) [ULJ35735.1]; HUZ79_24490 [ULJ35404.1]; HUZ79_09540 (EmtA) [ULJ32697.1]; HUZ79_06325 (MltF) [ULJ32116.1]; HUZ79_06610 [ULJ32170.1]; HUZ79_22330 (SltY) [ULJ35010.1]
GH23+CBM50+CBM50 (1): HUZ79_21125 (MltD) [ULJ34789.1]
GH24 (3): HUZ79_13675 [ULJ33442.1]; HUZ79_19605 [ULJ34512.1]; HUZ79_15525 [ULJ33783.1]
GH31 (2): HUZ79_00475 (YicI) [ULJ31041.1]; HUZ79_17250 [ULJ34105.1]
GH32 (2): HUZ79_04360 [ULJ35743.1]; HUZ79_19060 [ULJ34427.1]
GH36 (1): HUZ79_25680 [ULJ35611.1]
GH37 (2): HUZ79_01215 (TreF) [ULJ31176.1]; HUZ79_09560 [ULJ32701.1]
GH42 (2): HUZ79_23695 (fragment) [ULJ35259.1]; HUZ79_20065 [ULJ34591.1]
GH43 (1): HUZ79_21700 [ULJ34888.1]
GH43+CBM91 (1): HUZ79_23045 [ULJ35139.1]
GH53 (1): HUZ79_20070 [ULJ34592.1]
GH63 (1): HUZ79_03145 (YgjK) [ULJ31538.1]
GH77 (1): HUZ79_01660 (MalQ) [ULJ31259.1]
GH78 (1): HUZ79_11760 [ULJ33096.1]
GH102 (1): HUZ79_04780 (MltA) [ULJ31833.1]
GH103 (1): HUZ79_05425 (MltB) [ULJ31957.1]
GH105 (1): HUZ79_09065 [ULJ32610.1]
GH127 (1): HUZ79_00850 [ULJ31112.1]
GH186 (2): HUZ79_16195 (MdoG) [ULJ33904.1]; HUZ79_11475 [ULJ33041.1]
GHnc (7): HUZ79_30230 [ULJ36718.1]; HUZ79_29600 [ULJ36603.1]; HUZ79_14715 [ULJ33633.1]; HUZ79_28895 [ULJ36472.1]; HUZ79_26510 [ULJ36039.1]; HUZ79_00880 [ULJ31117.1]; HUZ79_16030 (YceG) [ULJ33875.1]
GT2 (9): HUZ79_24165 (PgaC) [ULJ35343.1]; HUZ79_01360 (ArnC) [ULJ31205.1]; HUZ79_00735 [ULJ31091.1]; HUZ79_00660 [ULJ31076.1]; HUZ79_08340 [ULJ32490.1]; HUZ79_16190 (MdoH) [ULJ33903.1]; HUZ79_00670 [ULJ31078.1]; HUZ79_14525 [ULJ33597.1]; HUZ79_01085 (BcsA) [ULJ31154.1]
GT4 (6): HUZ79_08455 [ULJ32512.1]; HUZ79_00675 [ULJ31079.1]; HUZ79_08350 [ULJ32492.1]; HUZ79_00680 [ULJ31080.1]; HUZ79_08460 [ULJ32513.1]; HUZ79_08345 [ULJ32491.1]
GT4+GT4 (1): HUZ79_08450 (WbdA) [ULJ32511.1]
GT5 (2): HUZ79_01620 (GlgA) [ULJ31251.1]; HUZ79_28985 (GlgA) [ULJ36499.1]
GT9 (5): HUZ79_00695 [ULJ31083.1]; HUZ79_00685 (RfaQ) [ULJ31081.1]; HUZ79_00715 (RfaF) [ULJ31087.1]; HUZ79_00710 (RfaC) [ULJ31086.1]; HUZ79_15385 [ULJ35872.1]
GT19 (1): HUZ79_21280 (LpxB) [ULJ34811.1]
GT20 (1): HUZ79_09050 (OtsA) [ULJ32607.1]
GT26 (1): HUZ79_25225 (RffM) [ULJ35529.1]
GT28 (1): HUZ79_21800 (MurG) [ULJ34908.1]
GT30 (1): HUZ79_00665 (WaaA) [ULJ31077.1]
GT35 (4): HUZ79_01625 (GlgP) [ULJ31252.1]; HUZ79_01655 (MalP) [ULJ31258.1]; HUZ79_16530 [ULJ33967.1]; HUZ79_28990 (GlgP) [ULJ36500.1]
GT51 (4): HUZ79_06475 (PbpC) [ULJ32144.1]; HUZ79_21435 (MrcB) [ULJ34841.1]; HUZ79_01755 (MrcA) [ULJ31278.1]; HUZ79_02550 (MtgA) [ULJ31427.1]
GT56 (1): HUZ79_25235 [ULJ35531.1]
GT73 (1): HUZ79_00705 [ULJ31085.1]
GT83 (1): HUZ79_01375 (ArnT) [ULJ31208.1]
GT119 (2): HUZ79_21805 (FtsW) [ULJ34909.1]; HUZ79_18210 (MrdB) [ULJ34268.1]
GT120 (1): HUZ79_25230 (WzyE) [ULJ35530.1]
GT121 (1): HUZ79_00700 [ULJ31084.1]
GTnc (1): HUZ79_08360 [ULJ32494.1]
PL22 (1): HUZ79_04330 [ULJ31751.1]
CE4 (1): HUZ79_12255 (PuuE) [ULJ33185.1]
CE4+GH153 (1): HUZ79_24160 (PgaB) [ULJ35342.1]
CE8 (1): HUZ79_17585 [ULJ34168.1]
CE9 (1): HUZ79_18050 (NagA) [ULJ34245.1]
CE11 (1): HUZ79_21770 (LpxC) [ULJ34902.1]
CBM34+GH13 (1): HUZ79_20520 (MalZ) [ULJ34678.1]
CBM41+CBM48+GH13 (1): HUZ79_21450 (PulA) [ULJ34843.1]
CBM48+GH13 (4): HUZ79_28975 (GlgB) [ULJ36497.1]; HUZ79_01605 (GlgB) [ULJ31248.1]; HUZ79_19375 (GlgB) [ULJ34473.1]; HUZ79_01610 (GlgX) [ULJ31249.1]
CBM50 (3): HUZ79_04065 [ULJ31704.1]; HUZ79_09165 (MepM) [ULJ32628.1]; HUZ79_05090 (NlpD) [ULJ31893.1]

Together, these records describe Klebsiella quasipneumoniae SWHEFF_72.